# RNA processing > mRNA silencing > miRNA pathway > DCL1-HYL1 miRNA biogenesis complex > component HYL1

Organism: Elaeis guineensis
Source: MapMan bin assignment (PLAZA 5.0)

Genes assigned to this bin (1):
- p5.00_sc00148_p0039

Identifier: 16.9.2.1.2
Parent bin: RNA processing > mRNA silencing > miRNA pathway > DCL1-HYL1 miRNA biogenesis complex
